Pathway: Selenocompound metabolism - Granulicatella adiacens
KEGG pathway gad00450
Organism: Granulicatella adiacens (Prokaryotes > Bacteria > Bacilli > Granulicatella)
Projected from a reference pathway through KEGG orthologs, so not all of it need apply to this organism.
Only part of this genome's gene assignments is listed here.
Class: Metabolism > Metabolism of other amino acids

Reactions
* L-Selenocysteine => L-Alanine + Hydrogen selenide. L-Selenocysteine + Reduced acceptor <=> Hydrogen selenide + L-Alanine + Acceptor (R03599, EC 4.4.1.16). Catalysed by cysteine desulfurase / selenocysteine lyase: K8O88_07805.
* L-Selenocystathionine => Selenohomocysteine. L-Selenocystathionine + H2O <=> Selenohomocysteine + Ammonia + Pyruvate (R04941, EC 4.4.1.13). Catalysed by cysteine-S-conjugate beta-lyase: K8O88_05715.
* L-Selenomethionine => Selenomethionyl-tRNA(Met). ATP + L-Selenomethionine + tRNA(Met) <=> AMP + Diphosphate + Selenomethionyl-tRNA(Met) (R04773, EC 6.1.1.10). Catalysed by methionyl-tRNA synthetase: metG (K8O88_03765).
* Selenite => Hydrogen selenide. Hydrogen selenide + 3 NADP+ + 3 H2O <=> Selenite + 3 NADPH + 5 H+ (R03596, EC 1.8.1.9). Catalysed by thioredoxin reductase (NADPH): trxB (K8O88_02315).
* Methylselenic acid => Methaneselenol. 2 NADPH + 2 H+ + Methylselenic acid <=> 2 NADP+ + 2 H2O + Methaneselenol (R09372, EC 1.8.1.9). Catalysed by thioredoxin reductase (NADPH): trxB.
